A KEGG organism pathway
Organism: Candidatus Brocadia sp. Ega_18-Q3-R5-49_MAXAC.112v2 (Prokaryotes > Bacteria > Planctomycetota > Brocadia)
Projected from a reference pathway through KEGG orthologs, so not all of it need apply to this organism.

[Genes]
IPI25_13490: TolC family protein [K12340]
gspD (IPI25_02200): type II secretion system secretin GspD [K02453]
IPI25_02235: type II secretion system F family protein [K02455]
gspG (IPI25_12960): type II secretion system major pseudopilin GspG [K02456]
IPI25_12965: prepilin-type N-terminal cleavage/methylation domain-containing protein [K02457]
IPI25_02220: PilN domain-containing protein [K02461]
IPI25_02225: hypothetical protein [K02462]
gspE (IPI25_12955): type II secretion system ATPase GspE [K02454; EC 7.4.2.8]
secD (IPI25_14410): protein translocase subunit SecD [K12257]
secE (IPI25_02450): preprotein translocase subunit SecE [K03073]
secG (IPI25_01910): preprotein translocase subunit SecG [K03075]
yajC (IPI25_14405): preprotein translocase subunit YajC [K03210]
yidC (IPI25_08550): membrane protein insertase YidC [K03217]
secA (IPI25_11115): preprotein translocase subunit SecA [K03070; EC 7.4.2.8]
ftsY (IPI25_10200): signal recognition particle-docking protein FtsY [K03110]
ffh (IPI25_03175): signal recognition particle protein [K03106; EC 3.6.5.4]
IPI25_08490: twin-arginine translocase TatA/TatE family subunit [K03116]
IPI25_09345: hypothetical protein [K03116]
tatC (IPI25_10185): twin-arginine translocase subunit TatC [K03118]

The pathway described above: Bacterial secretion system - Candidatus Brocadia sp. Ega_18-Q3-R5-49_MAXAC.112v2
KEGG pathway broc03070
Class: Environmental Information Processing > Membrane transport
